1-deoxy-D-xylulose 5-phosphate biosynthesis in Intestinirhabdus alba

Class: Metabolic intermediate biosynthesis. Proteins placed by automatic annotation (unreviewed entries).

Sub-pathway: 1-deoxy-D-xylulose 5-phosphate from D-glyceraldehyde 3-phosphate and pyruvate
Step 1 of 1: 1-deoxy-D-xylulose-5-phosphate synthase (EC 2.2.1.7). Genes: dxs (GJV78_00080, A0A6L6IDI5)
  D-glyceraldehyde 3-phosphate + pyruvate + H(+) = 1-deoxy-D-xylulose 5-phosphate + CO2 [RHEA:12605]
